TWIK related potassium channel (TREK)

Organism: Danio rerio
Source: Reactome R-DRE-1299503; GO: potassium ion transmembrane transport (GO:0071805)

Inferred computationally, by protein orthology, from the curated human pathway; names of forms and residue numbers follow that pathway's proteins.

Parent pathway: Tandem pore domain potassium channels

References, PMID: 19840997

Steps:

Step 1: Activation of TWIK-related K+ channel (TREK)
Equation: K+ [cytosol] => K+ [extracellular region]
Catalysed by: TREK homodimers [plasma membrane], potassium channel activity
Where:
  TREK homodimers = complex of 2 TREK members
  TREK members = any of kcnk10a, KCNK2
References, PMID: 19840997, 20133877, 19536465, 20410120

Participating genes (2): F1QAI2, kcnk10a